# Cell wall organisation > pectin > rhamnogalacturonan I > modification and degradation > alpha-L-arabinofuranosidase activities > bifunctional alpha-L-arabinofuranosidase and beta-D-xylosidase (BXL)

Organism: Trochodendron aralioides
Source: MapMan bin assignment (PLAZA 5.0)

Genes assigned to this bin (11):
- TAR365G0292
- TAR628G0262
- TAR362G1089
- TAR633G1293
- TAR376G0551
- TAR365G1203
- TAR628G0392
- TAR628G1029
- TAR381G0928
- TAR628G0467
- TAR625G0108

Identifier: 21.3.2.2.4.2
Parent bin: Cell wall organisation > pectin > rhamnogalacturonan I > modification and degradation > alpha-L-arabinofuranosidase activities
